Hexose metabolism in Rodentibacter trehalosifermentans

Class: Carbohydrate metabolism. Proteins placed by automatic annotation (unreviewed entries).

Member: aldose 1-epimerase (EC 5.1.3.3). Genes: BKK52_06050 (A0A1V3J0L4)
  alpha-D-glucose = beta-D-glucose [RHEA:10264]
